L-tryptophan biosynthesis in Actinomadura hallensis

Class: Amino-acid biosynthesis. Proteins placed by automatic annotation (unreviewed entries).

Sub-pathway: L-tryptophan from chorismate
Step 1 of 5: anthranilate synthase (EC 4.1.3.27). Genes: FHX41_2768 (A0A543IES7)
  chorismate + L-glutamine = anthranilate + pyruvate + L-glutamate + H(+) [RHEA:21732]
Step 2 of 5: anthranilate phosphoribosyltransferase (EC 2.4.2.18). Genes: trpD (FHX41_3870, A0A543IHV2)
  N-(5-phospho-beta-D-ribosyl)anthranilate + diphosphate = 5-phospho-alpha-D-ribose 1-diphosphate + anthranilate [RHEA:11768]
Step 4 of 5: indole-3-glycerol-phosphate synthase (EC 4.1.1.48). Genes: trpC (FHX41_3673, A0A543IHA2)
  1-(2-carboxyphenylamino)-1-deoxy-D-ribulose 5-phosphate + H(+) = (1S,2R)-1-C-(indol-3-yl)glycerol 3-phosphate + CO2 + H2O [RHEA:23476]
Step 5 of 5: tryptophan synthase (EC 4.2.1.20). Genes: trpB (FHX41_1848, A0A543ICE4), trpA (FHX41_3671, A0A543IH89), trpB (FHX41_3672, A0A543IHB8)
  (1S,2R)-1-C-(indol-3-yl)glycerol 3-phosphate + L-serine = D-glyceraldehyde 3-phosphate + L-tryptophan + H2O [RHEA:10532]
